7,8-dihydroneopterin triphosphate biosynthesis in Fibroporia radiculosa

Class: Cofactor biosynthesis. Proteins placed by automatic annotation (unreviewed entries).

Other members. Genes: FIBRA_06998 (J4GU37)
